Organism: Kitasatospora setae KM-6054, genome GCF_000269985.1 (Actinomycetota); 7 of 9 orthologous groups of one pathway present.

- NadB, Aspartate oxidase (COG0029; EC 1.4.3.16): KSE_RS16795 (WP_014136516.1, 537 aa)
  L-aspartate + O2 = iminosuccinate + H2O2
- NadA, Quinolinate synthase (COG0379; EC 2.5.1.72): KSE_RS10850 (WP_014135346.1, 393 aa)
  iminosuccinate + dihydroxyacetone phosphate = quinolinate + phosphate + 2 H2O + H(+)
- NadC, Nicotinate-nucleotide pyrophosphorylase (COG0157; EC 2.4.2.19): KSE_RS16800 (WP_014136517.1, 323 aa)
  nicotinate beta-D-ribonucleotide + CO2 + diphosphate = quinolinate + 5-phospho-alpha-D-ribose 1-diphosphate + 2 H(+)
- PncB, Nicotinate phosphoribosyltransferase (COG1488; EC 6.3.4.21): KSE_RS13945 (WP_014135956.1, 437 aa)
  5-phospho-alpha-D-ribose 1-diphosphate + nicotinate + ATP + H2O = nicotinate beta-D-ribonucleotide + ADP + phosphate + diphosphate
- NadD, Nicotinate mononucleotide adenylyltransferase (COG1057; EC 2.7.7.18): KSE_RS12745 (WP_014135722.1, 220 aa)
  nicotinate beta-D-ribonucleotide + ATP + H(+) = deamido-NAD(+) + diphosphate
- NadE, NAD+ synthase (COG0171; EC 6.3.1.5): KSE_RS11520 (WP_014135481.1, 581 aa)
  deamido-NAD(+) + NH4(+) + ATP = AMP + diphosphate + NAD(+) + H(+)
- PncC, Nicotinamide mononucleotide deamidase (COG1546; EC 3.5.1.42): KSE_RS26445 (WP_231873421.1, 150 aa), KSE_RS44520 (WP_014135388.1, 429 aa)
  beta-nicotinamide D-ribonucleotide + H2O = nicotinate beta-D-ribonucleotide + NH4(+)
Not found in this genome: NadR (COG1056), NadR3 (COG3172)

Pathway or system: NAD biosynthesis.
